Organism: Gordonia desulfuricans. Proteins placed by automatic annotation (unreviewed entries).

Member: 3-carboxyethylcatechol 2,3-dioxygenase (EC 1.13.11.16). Genes: mhpB (GYA93_08040, A0A7K3LMR8)
  3-(2,3-dihydroxyphenyl)propanoate + O2 = (2Z,4E)-2-hydroxy-6-oxonona-2,4-dienedioate + H(+) [RHEA:23840]
  (2E)-3-(2,3-dihydroxyphenyl)prop-2-enoate + O2 = (2Z,4E,7E)-2-hydroxy-6-oxonona-2,4,7-trienedioate + H(+) [RHEA:25054]

Pathway: 3-phenylpropanoate degradation (aromatic compound metabolism) in Gordonia desulfuricans.
